D-glucarate degradation in Cupriavidus lacunae

Class: Carbohydrate acid metabolism. Proteins placed by automatic annotation (unreviewed entries).

Sub-pathway: 2,5-dioxopentanoate from D-glucarate
Step 1 of 2: glucarate dehydratase (EC 4.2.1.40). Genes: gudD (DN412_02760, A0A370P1U5)
  D-glucarate = 5-dehydro-4-deoxy-D-glucarate + H2O [RHEA:14573]
Step 2 of 2: 5-dehydro-4-deoxyglucarate dehydratase (EC 4.2.1.41). Genes: kdgD (DN412_02755, A0A370P221)
  5-dehydro-4-deoxy-D-glucarate + H(+) = 2,5-dioxopentanoate + CO2 + H2O [RHEA:24608]
